Retinoid metabolism in retina: healthy vs. RLBP1-deficient
Gallus gallus pathway, WikiPathways WP5532
This pathway was inferred from Homo sapiens pathway WP5532.gpml (WP5532_r140907) with a 100.0% conversion rate.
Classified as: retinitis pigmentosa; retinal rod cell; Newfoundland cone-rod dystrophy; fundus albipunctatus; Mueller cell; compound eye cone cell; retinal pigment epithelial cell

RLBP1 encodes CRALBP, a cellular retinaldehyde-binding protein that functions as a soluble retinoid carrier in the visual cycle of the eye. Mutations in RLBP1 are linked to recessively inherited conditions, such as Bothnia dystrophy, retinitis pigmentosa, retinitis punctata albescens, fundus albipunctatus, and Newfoundland rod-cone dystrophy.

Steps of the pathway (the order is not curated; it follows the arrows of the diagram):
1. RLBP1:11cisRAL complex -> 11cisRAL (dashed line)
2. atRAL -> atROL
3. 11cisRAL -> atRAL
4. atRAL -> RLBP1:atROL complex
5. atROL -> atRAL
6. atROL -> (11cisRE, atRE)
7. (11cisRE, atRE) -> 11cisROL
8. 11cisROL -> (11cisRE, atRE)
9. 11cisROL -> RLBP1:11cisRAL complex (dashed line)
10. 11cisROL -> RLBP1:11cisRAL complex
11. RLBP1:11cisRAL complex -> 11cisRAL
12. RLBP1:atROL complex -> 11cisRAL
13. RLBP1:atROL complex -> 11cisRAL (dashed line)

Gene products (1): RLBP1

Small molecules: 11cisRE, atRE, atROL, 11cisROL, atRAL, 11cisRAL

Diagram labels: Healthy retina; RLBP1-deficient retina; Retinal pigment epithelial cell; Cone cell; Rod cell; Mueller cell
Notes on components:
- RLBP1: "Cralbpa" in source
References:
- Schlegel DK et al. (2021) Disturbed retinoid metabolism upon loss of rlbp1a impairs cone function and leads to subretinal lipid deposits and photoreceptor degeneration in the zebrafish retina. Elife. PMID 34668483